One subsystem of EMBL GEMs Paenibacillus odorifer DSM 15391, a genome-scale metabolic model of Paenibacillus odorifer DSM 15391: 5 reactions and 4 genes.
The model file names no subsystems; reactions are grouped by the subsystem or pathway that their identifiers have in BiGG, VMH, KEGG or MetaCyc, so a group may be only a fragment of its pathway.

- 4-Hydroxybenzoate + H+ + NADPH + O2 -> H2O + NADP+ + 3,4-Dihydroxybenzoate in the cytosol. 4 hydroxybenzoate NADPHoxygen oxidoreductase  3 hydroxylating (EC 1.14.13.33), encoded by PODO_RS14945 [WP_038571172_1].
- O2 + 3,4-Dihydroxybenzoate -> 2 H+ + Cis,cis-Butadiene-1,2,4-tricarboxylate in the cytosol. Protocatechuate 3 4 dioxygenase (EC 1.13.11.3), no gene assigned.
- H+ + Cis,cis-Butadiene-1,2,4-tricarboxylate -> 4-Carboxymuconolactone in the cytosol. MUCCY kt (EC 5.5.1.2), no gene assigned.
- H+ + 4-Carboxymuconolactone -> CO2 + 5-Oxo-4,5-dihydrofuran-2-acetate in the cytosol. 4CMLCL kt (EC 4.1.1.44), encoded by PODO_RS01955 [WP_036682746_1].
- H2O + 5-Oxo-4,5-dihydrofuran-2-acetate -> H+ + 3-Oxoadipate in the cytosol. 3-oxoadipate enol-lactone hydrolase (EC 3.1.1.24), encoded by PODO_RS25940 [WP_038573317_1] or WP_080742622.1.

Genes: PODO_RS01955, PODO_RS14945, PODO_RS25940, WP_080742622.1

Subsystem: Aromatic Compounds Degradation, B Ketoadipate pathway